Hexose metabolism in Maioricimonas rarisocia

Class: Carbohydrate metabolism. Proteins placed by automatic annotation (unreviewed entries).

Member: aldose 1-epimerase (EC 5.1.3.3). Genes: mro_1 (Mal4_07020, A0A517Z1P7), mro_2 (Mal4_07670, A0A517Z1X2)
  alpha-D-glucose = beta-D-glucose [RHEA:10264]
